One subsystem of EMBL GEMs Oceanospirillum maris DSM 6286, a genome-scale metabolic model of Oceanospirillum maris DSM 6286: 3 reactions and 2 genes.
The model file names no subsystems; reactions are grouped by the subsystem or pathway that their identifiers have in BiGG, VMH, KEGG or MetaCyc, so a group may be only a fragment of its pathway.

1. HSDx, EC 1.1.1.3
   L-Homoserine + NAD+ <=> L-Aspartate 4-semialdehyde + H+ + NADH  (cytosol)
   Genes: WP_028303942.1

2. L-allo-Threonine Aldolase, EC 4.1.2.5
   L-Allo-threonine => Acetaldehyde + Glycine  (cytosol)
   Genes: WP_028304128.1

3. Threonine aldolase, EC 4.1.2.5
   L-Threonine => Acetaldehyde + Glycine  (cytosol)
   Genes: WP_028304128.1

Subsystem: Glycine, serine, alanine, and threonine metabolism